EMBL GEMs Algoriphagus aquimarinus DSM 23399: Tyrosine metabolism
Organism: Algoriphagus aquimarinus DSM 23399
5 reactions and 5 genes.
The model file names no subsystems; reactions are grouped by the subsystem or pathway that their identifiers have in BiGG, VMH, KEGG or MetaCyc, so a group may be only a fragment of its pathway.

- 3-(4-Hydroxyphenyl)pyruvate + O2 → CO2 + Homogentisate in the cytosol. 4 Hydroxyphenylpyruvateoxygen oxidoreductase (EC 1.13.11.27), encoded by WP_092898107.1.
- O2 + Homogentisate → H+ + 4 Maleylacetoacetate in the cytosol. Homogentisateoxygen 1 2 oxidoreductase  decyclizing (EC 1.13.11.5), encoded by WP_092896569.1.
- 4 Maleylacetoacetate → 4 Fumarylacetoacetate in the cytosol. Maleylacetoacetate isomerase (EC 5.2.1.2), no gene assigned.
- H2O + 4 Fumarylacetoacetate → Acetoacetate + Fumarate + H+ in the cytosol. Fumarylacetoacetase (EC 3.7.1.2), encoded by WP_092898608.1.
- 2-Hydroxyhepta-2-4-dienedioate ⇌ 2-Oxohept-3-ene-1,7-dioate in the cytosol. 2-hydroxyhepta-2,4-diene-1,7-dioate isomerase, encoded by WP_092897430.1 or WP_092900019.1.